MapMan bin: Protein homeostasis > ubiquitin-proteasome system > ubiquitin-fold protein conjugation > SUMO conjugation (sumoylation) > SUMO E3 ligase activities > E3 ligase (SIZ1)
Species: Brassica napus
Database: MapMan bin assignment (PLAZA 5.0)
Identifier: 19.2.2.2.4.1
Parent bin: Protein homeostasis > ubiquitin-proteasome system > ubiquitin-fold protein conjugation > SUMO conjugation (sumoylation) > SUMO E3 ligase activities

Genes assigned to this bin (5):
- A06p21480
- A10p17640
- C02p11710
- C03p69900
- C09p53040
